# Phytohormone action > ethylene > perception and signal transduction > EIN3-substrate-adaptor of SCF ubiquitin protein ligase complex (EBF)

Organism: Avicennia marina
Source: MapMan bin assignment (PLAZA 5.0)

Genes assigned to this bin (3):
- MSTRG.10673
- MSTRG.11619
- MSTRG.26005

Identifier: 11.5.2.9
Parent bin: Phytohormone action > ethylene > perception and signal transduction
